One subsystem of 2699836.3 (emmamglass/ProbioticsAndWomensHealth), a genome-scale metabolic model of Staphylococcus roterodami: 10 reactions and 10 genes.
The model file names no subsystems; reactions are grouped by the subsystem or pathway that their identifiers have in BiGG, VMH, KEGG or MetaCyc, so a group may be only a fragment of its pathway.
Gene identifiers with a prefix, such as pbj:VN24_21995, appear to be sequence matches in KEGG and can belong to other species.

1. acetyl-CoA:acetylhydrazine N-acetyltransferase, EC 2.3.1.5
   Acetyl-CoA + Acetylhydrazine -> Diacetylhydrazine + CoA  (cytosol)
   Genes: pbj:VN24_21995

2. acetyl-CoA: isoniazid N-acetyltransferase, EC 2.3.1.5
   Isoniazid + Acetyl-CoA -> N-Acetylisoniazid + CoA  (cytosol)
   Genes: pbj:VN24_21995

3. ATP:5-fluorouridine 5'-phosphotransferase, EC 2.7.1.48
   5-Fluorouridine + ATP <-> 5-Fluorouridine monophosphate + ADP + H+  (cytosol)
   Genes: sau:SA1439 or brr:C1N80_08300

4. 6-Methylthiopurine 5'-Monophosphate Ribonucleotide:Diphosphate Phospho-D-Ribosyltransferase, EC 2.4.2.8
   6-Methylmercaptopurine + PRPP <-> 6-Methylthioinosine-5'-monophosphate + PPi + H+  (cytosol)
   Genes: suh:SAMSHR1132_04540

5. 6-Thioinosine 5'-Monophosphate:Diphosphate Phospho-D-Ribosyltransferase, EC 2.4.2.8
   Mercaptopurine + PRPP <-> 6-Thioinosine 5'-monophosphate + PPi + H+  (cytosol)
   Genes: suh:SAMSHR1132_04540

6. 6-thioinosine 5'-monophosphate:NAD+ oxidoreductase, EC 1.1.1.205
   6-Thioinosine 5'-monophosphate + H2O + NAD <-> 6-Thioxanthine 5'-monophosphate + NADH + H+  (cytosol)
   Genes: bzg:C4H11_10405 or sau:SA0375

7. 6-Thioxanthine 5'-Monophosphate:L-Glutamine Amido-Ligase (Amp-Forming), EC 6.3.5.2
   6-Thioxanthine 5'-monophosphate + H2O + ATP + L-Glutamine <-> 6-Thioguanosine monophosphate + PPi + AMP + L-Glutamate + 3 H+  (cytosol)
   Genes: lsz:JCM16776_0247 or sam:MW0367

8. 6-Thioguanosine Monophosphate:Diphosphate Phospho-D-Ribosyltransferase, EC 2.4.2.8
   Thioguanine + PRPP <-> PPi + H+ + 6-Thioguanosine monophosphate  (cytosol)
   Genes: suh:SAMSHR1132_04540

9. 5'-deoxy-5-fluorocytidine aminohydrolase, EC 3.5.4.5
   5'-Deoxy-5-fluorocytidine + H2O + H+ <-> Doxifluridine + NH3  (cytosol)
   Genes: suh:SAMSHR1132_14080

10. ATP:5-fluorodeoxyuridine 5'-phosphotransferase, EC 2.7.1.21
   Floxuridine + ATP <-> 5-Fluorodeoxyuridine monophosphate + ADP + H+  (cytosol)
   Genes: suh:SAMSHR1132_19420

Genes: pbj:VN24_21995, lsz:JCM16776_0247, sam:MW0367, sau:SA1439, brr:C1N80_08300, bzg:C4H11_10405, sau:SA0375, suh:SAMSHR1132_04540, suh:SAMSHR1132_14080, suh:SAMSHR1132_19420

Subsystem: Drug metabolism - other enzymes